ADAMTSL4: predicted functional interactions
Reactome functional interaction network. Organism: Homo sapiens.

- ADAMTSL4 has a predicted functional interaction (classifier score) with ADAMTSL5 (0.92).